One carbon pool by folate in unclassified Bacteroides (metagenomic species pangenome msp_0502)
Subsystem of Gut microbiome atlas model msp_0502, a genome-scale metabolic model of unclassified Bacteroides (metagenomic species pangenome msp_0502). It holds 17 reactions.
The model file names no subsystems; reactions are grouped by the subsystem or pathway that their identifiers have in BiGG, VMH, KEGG or MetaCyc, so a group may be only a fragment of its pathway.

1. 5,6,7,8-Tetrahydrofolate:NAD+ oxidoreductase (rxn00684), EC 1.5.1.3
   NADH + H+ + Dihydrofolate → NAD + Tetrahydrofolate  (cytosol)

2. Formate:tetrahydrofolate ligase (ADP-forming) (rxn00690), EC 3.5.4.9, 6.3.4.3
   ATP + Formate + Tetrahydrofolate → ADP + Phosphate + 10-Formyltetrahydrofolate  (cytosol)

3. 5,10-Methenyltetrahydrofolate 5-hydrolase(decyclizing) (rxn01211), EC 3.5.4.9, 6.3.4.3
   H2O + 5-10-Methenyltetrahydrofolate ⇌ H+ + 10-Formyltetrahydrofolate  (cytosol)

4. 10-Formyltetrahydrofolate:L-methionyl-tRNA N-formyltransferase (rxn06538), EC 2.1.2.9
   10-Formyltetrahydrofolate + L-Methionyl-tRNA → H+ + Tetrahydrofolate + N-Formylmethionyl-tRNA  (cytosol)

5. dihydrofolate reductase (rxn12649), EC 1.5.1.3
   2 NADP + Tetrahydrofolate → 2 NADPH + 2 H+ + Folate  (cytosol)

6. 5,6,7,8-Tetrahydrofolate:NAD+ oxidoreductase (rxn14120), EC 1.5.1.3
   2 NAD + Tetrahydrofolate ⇌ 2 NADH + 2 H+ + Folate  (cytosol)

7. 5,6,7,8-Tetrahydrofolate:NADP+ oxidoreductase (rxn00686), EC 1.5.1.3
   NADPH + H+ + Dihydrofolate → NADP + Tetrahydrofolate  (cytosol)

8. 5,10-methylenetetrahydrofolate:NADP+ oxidoreductase (rxn00907), EC 1.5.1.5
   NADP + 5-10-Methylenetetrahydrofolate ⇌ NADPH + 5-10-Methenyltetrahydrofolate  (cytosol)

9. S-Aminomethyldihydrolipoylprotein:(6S)-tetrahydrofolate (rxn01652), EC 2.1.2.10
   H2O + 5-10-Methenyltetrahydrofolate ⇌ H+ + 5-Formyltetrahydrofolate  (cytosol)

10. 5-Formyltetrahydrofolate cyclo-ligase (ADP-forming) (rxn01653), EC 6.3.3.2
   ATP + 5-Formyltetrahydrofolate → ADP + Phosphate + 5-10-Methenyltetrahydrofolate  (cytosol)

11. rxn03005, EC 2.1.2.2
   H2O + 5-10-Methenyltetrahydrofolate + GAR → 2 H+ + Tetrahydrofolate + N-Formyl-GAR  (cytosol)

12. 5-Formyltetrahydrofolate:L-glutamate N-formiminotransferase (rxn02283), EC 2.1.2.5
   L-Glutamate + 5-Formyltetrahydrofolate → H+ + Tetrahydrofolate + N-Formyl-L-glutamate  (cytosol)

13. 5-methyltetrahydrofolate:NADP+ oxidoreductase (rxn00910), EC 1.5.1.20, 1.7.99.5
   NADPH + H+ + 5-10-Methylenetetrahydrofolate → NADP + 5-Methyltetrahydrofolate  (cytosol)

14. Dihydrofolate:NAD+ oxidoreductase (rxn01601), EC 1.5.1.3
   NAD + Dihydrofolate → NADH + H+ + Folate  (cytosol)

15. Dihydrofolate:NADP+ oxidoreductase (rxn01602), EC 1.5.1.3
   NADP + Dihydrofolate → NADPH + H+ + Folate  (cytosol)

16. 5-Formiminotetrahydrofolate ammonia-lyase (cyclizing) (rxn01654), EC 4.3.1.4
   2 H+ + 5-Formiminotetrahydrofolate → NH3 + 5-10-Methenyltetrahydrofolate  (cytosol)

17. 5-methyltetrahydrofolate:NAD+ oxidoreductase (rxn04954), EC 1.5.1.20
   NADH + H+ + 5-10-Methylenetetrahydrofolate → NAD + 5-Methyltetrahydrofolate  (cytosol)